Regulon: Bv8_199060_znkf targets
Species: Beta vulgaris
Database: PlantRegMap
Method: promoter scan with the factor's binding motif, no further support

Genes with the motif in their promoter (412):
Bv1_000570_qham, Bv1_000950_twpf, Bv1_001860_nkmm, Bv1_002010_swde, Bv1_002780_irnk, Bv1_003010_kwyn, Bv1_003030_ejss, Bv1_003150_rgik, Bv1_003920_jhum, Bv1_004970_kemp, Bv1_005230_jshn, Bv1_005260_ggmn, Bv1_008450_wfuk, Bv1_009690_fkdo, Bv1_009740_kqps, Bv1_010420_fjux, Bv1_011330_uwmf, Bv1_011771z94, Bv1_013721z176, Bv1_014590_jfpp, Bv1_015020_qzgy, Bv1_015270_jcra, Bv1_015780_zezc, Bv1_017940_tjmp, Bv1_018500_sucp,
Bv1_018560_iesw, Bv1_018920_ckrz, Bv1_019650_ipzu, Bv1_020250_pmhw, Bv1_020450_gdnh, Bv1_020900_iptm, Bv1_021011z270, Bv1_021740_xgxw, Bv1_021780_heut, Bv1_021810_gphx, Bv2_023550_tcqi, Bv2_024160_dxiq, Bv2_025210_soor, Bv2_029130_masy, Bv2_029960_kjjz, Bv2_030140_keua, Bv2_034020_radc, Bv2_034090_iqff, Bv2_035390_qriw, Bv2_035660_znzp, Bv2_036360_cdnd, Bv2_037560_axta, Bv2_038610_psgm, Bv2_040600_ncpr, Bv2_041360_ykue,
Bv2_041970_uhog, Bv2_042300_rngj, Bv2_042560_jxah, Bv2_043270_ztss, Bv2_045200_qksd, Bv2_045820_aocr, Bv2_045900_tfmt, Bv2_046331z628, Bv2_046660_tyzo, Bv2_047280_okrp, Bv2_047331z663, Bv2_047370_dhwu, Bv3_048930_ngdt, Bv3_049230_dano, Bv3_049240_tpyg, Bv3_053690_sscj, Bv3_053900_mxnw, Bv3_055540_psjn, Bv3_055960_ergr, Bv3_055970_amez, Bv3_056431z711, Bv3_056431z712, Bv3_056431z713, Bv3_056431z714, Bv3_056560_payn,
Bv3_056970_fpig, Bv3_057210_exji, Bv3_057520_qpuq, Bv3_057970_xsqa, Bv3_058120_efri, Bv3_058931z750, Bv3_059220_axok, Bv3_059300_skcy, Bv3_059770_whti, Bv3_060240_fccz, Bv3_060260_uakq, Bv3_062840_tojm, Bv3_063230_gryy, Bv3_065680_xwfm, Bv3_066530_wtnr, Bv3_067101z832, Bv3_067310_hfde, Bv3_067590_npqs, Bv3_067810_wenn, Bv3_067870_rmyp, Bv3_067880_htun, Bv3_068151z849, Bv3_069020_ngiy, Bv3_069280_ewcm, Bv3_069540_erom,
Bv3_069920_ifis, Bv3_070190_ocqo, Bv3_070210_hcwg, Bv4_071000_xxnc, Bv4_072230_dsdr, Bv4_075850_dkhe, Bv4_076400_qamt, Bv4_077810_itoh, Bv4_077850_msdh, Bv4_078000_xygk, Bv4_078960_dgho, Bv4_080180_apta, Bv4_081180_zqxf, Bv4_082040_nnyq, Bv4_085000_ftde, Bv4_085940_zqid, Bv4_086250_dzsf, Bv4_086830_dutj, Bv4_086881z1097, Bv4_087490_ejxx, Bv4_089260_xhgu, Bv4_090120_xupn, Bv4_090980_ghkj, Bv4_091010_gqur, Bv4_092200_ypra,
Bv4_092270_cdrc, Bv4_093460_wfhh, Bv4_093950_xgjj, Bv4_094370_emgd, Bv4_094451z1216, Bv4_094840_csri, Bv4_094850_mmdf, Bv4_096000_kwzy, Bv4_096241z1272, Bv5_097910_ocer, Bv5_097970_wkor, Bv5_098680_akdh, Bv5_099260_pnmh, Bv5_100490_ezwa, Bv5_102450_txjr, Bv5_103360_emgs, Bv5_103981z1342, Bv5_104530_wqrr, Bv5_104861z1356, Bv5_105980_aezo, Bv5_106720_gqrm, Bv5_106750_nhqz, Bv5_107320_dmhi, Bv5_108110_ocra, Bv5_108910_aoqp,
Bv5_109020_ammf, Bv5_109760_ehni, Bv5_110010_oaxz, Bv5_110910_gdya, Bv5_111270_jddy, Bv5_113990_ahet, Bv5_114390_pjnp, Bv5_116020_qocu, Bv5_116580_ryqg, Bv5_116590_uprw, Bv5_116980_ucmh, Bv5_117510_pqof, Bv5_117700_rmhe, Bv5_117750_ncem, Bv5_118070_jkhq, Bv5_118490_sxgg, Bv5_118500_rhdc, Bv5_119400_etzo, Bv5_120410_tica, Bv5_121210_powq, Bv5_122840_ujmz, Bv5_123500_nyxm, Bv5_124670_zcur, Bv5_124801z1717, Bv5_125140_iyao,
Bv5_125580_wqfg, Bv5_125620_rszc, Bv5_125970_fwfc, Bv5_126210_qiqh, Bv5_126420_ggit, Bv5_126771z1782, Bv5_127021z1791, Bv6_127390_hooq, Bv6_128340_soya, Bv6_129240_kpax, Bv6_129260_fikm, Bv6_129520_qahu, Bv6_130430_exia, Bv6_130630_prrx, Bv6_132411z1809, Bv6_132430_meac, Bv6_132580_zkyr, Bv6_132830_osxt, Bv6_134240_kani, Bv6_136140_ruzh, Bv6_137940_tchs, Bv6_138010_ehow, Bv6_138600_cywg, Bv6_138861z1861, Bv6_139601z1873,
Bv6_139751z1881, Bv6_139870_iyan, Bv6_140000_dmra, Bv6_140040_yrit, Bv6_140770_zjoz, Bv6_140980_yrah, Bv6_141880_ocnu, Bv6_142580_zxtk, Bv6_142870_codi, Bv6_143211z2003, Bv6_143340_mzga, Bv6_143581z2014, Bv6_143621z2016, Bv6_144441z2064, Bv6_145810_aget, Bv6_145891z2119, Bv6_146690_hurw, Bv6_148270_daox, Bv6_148280_aadg, Bv6_148380_saoc, Bv6_148970_ifpq, Bv6_151570_ymdg, Bv6_153200_hyqn, Bv6_154570_sjpf, Bv6_155690_jfpo,
Bv7_157040_uopg, Bv7_157110_wuks, Bv7_158160_wmns, Bv7_159920_fqqu, Bv7_160200_gxzo, Bv7_161151z2312, Bv7_161210_mmcw, Bv7_161391z2321, Bv7_161911z2331, Bv7_161970_yagt, Bv7_162980_fgyg, Bv7_163350_ryod, Bv7_163870_rxhq, Bv7_164200_gksn, Bv7_165011z2451, Bv7_165500_sxty, Bv7_165531z2470, Bv7_166881z2532, Bv7_167860_tkru, Bv7_168180_mtjc, Bv7_168270_uitt, Bv7_168271z2570, Bv7_168450_tirk, Bv7_168970_fipt, Bv7_169080_scmp,
Bv7_169500_emrj, Bv7_169950_mjpg, Bv7_170410_zhgp, Bv7_171650_znyz, Bv7_171910_jqex, Bv7_172891z2598, Bv7_173660_rmpw, Bv7_173880_sudx, Bv7_177260_tufm, Bv7_177381z2628, Bv7_177580_nrxi, Bv7_178640_yyqf, Bv7_178680_zshw, Bv7_180101z2679, Bv7_180110_twtm, Bv7_180740_skhs, Bv8_181070_aqxe, Bv8_181570_drqn, Bv8_184540_fkji, Bv8_185840_hapk, Bv8_186010_yamo, Bv8_186060_sehk, Bv8_186080_teto, Bv8_186120_qgmc, Bv8_186730_iihw,
Bv8_186840_oyjh, Bv8_186930_prqt, Bv8_187051z2759, Bv8_187230_dfnr, Bv8_187351z2771, Bv8_187561z2780, Bv8_189220_fmgy, Bv8_189980_dfhu, Bv8_190000_ancf, Bv8_190040_dzmo, Bv8_190960_nnjy, Bv8_191001z2909, Bv8_191150_rxjw, Bv8_191620_daxs, Bv8_192020_wtna, Bv8_192500_huzg, Bv8_192790_izem, Bv8_193160_xqcs, Bv8_193460_ycgn, Bv8_194490_ktww, Bv8_194700_npfw, Bv8_194800_rhkg, Bv8_195300_puof, Bv8_195890_csqo, Bv8_196390_xony,
Bv8_196850_wtrh, Bv8_197490_itma, Bv8_197630_nuix, Bv8_197660_migp, Bv8_198540_yocn, Bv8_199200_uhmq, Bv8_199640_cewg, Bv8_200630_zftf, Bv8_201750_mtxt, Bv9_202600_xktm, Bv9_203500_jrio, Bv9_203660_eijp, Bv9_205860_tuei, Bv9_206290_issz, Bv9_206301z3068, Bv9_208510_iump, Bv9_209051z3181, Bv9_209780_ykyu, Bv9_211230_cruw, Bv9_211600_uykx, Bv9_211750_kxyj, Bv9_212421z3280, Bv9_213281z3290, Bv9_215420_gyja, Bv9_216281z3314,
Bv9_217020_tkcc, Bv9_218000_dtqt, Bv9_218060_djfu, Bv9_218080_aayd, Bv9_219340_soxd, Bv9_219950_rmqx, Bv9_220130_hgch, Bv9_220720_ahxi, Bv9_221060_uapa, Bv9_222350_sxit, Bv9_222490_kpdo, Bv9_222900_shxa, Bv_000491z9, Bv_001100_oqmo, Bv_002451z78, Bv_003981z127, Bv_003981z128, Bv_003981z129, Bv_004061z131, Bv_004120_tkyk, Bv_004141z133, Bv_004580_srgo, Bv_004850_qfwo, Bv_005140_kxpq, Bv_006301z196,
Bv_006621z208, Bv_007820_yzri, Bv_008461z262, Bv_008880_aihe, Bv_010550_zfso, Bv_010740_jney, Bv_011671z354, Bv_011710_iwop, Bv_012051z371, Bv_013150_xypt, Bv_013530_fgud, Bv_014290_tcfw, Bv_015520_omkz, Bv_016690_efda, Bv_017550_wgpy, Bv_018261z918, Bv_019861z1291, Bv_020581z1386, Bv_021101z1467, Bv_022301z1712, Bv_022311z1715, Bv_023681z1993, Bv_024631z2146, Bv_025141z2264, Bv_025751z2382,
Bv_025901z2428, Bv_027541z2803, Bv_028441z2988, Bv_028690_ofeh, Bv_028961z3122, Bv_029040_jdey, Bv_030031z3397, Bv_030111z3410, Bv_030111z3411, Bv_030171z3434, Bv_030571z3564, Bv_030781z3619, Bv_030940_qdmw, Bv_030991z3693, Bv_031421z3794, Bv_031841z3917, Bv_032021z3959, Bv_032161z3989, Bv_032751z4199, Bv_033031z4299, Bv_034160_eozw, Bv_034381z4764, Bv_035260_wnku, Bv_035571z5152, Bv_036161z5419,
Bv_036251z5463, Bv_037271z5879, Bv_038011z6222, Bv_038031z6230, Bv_038731z6535, Bv_039511z6901, Bv_039991z7156, Bv_040871z7631, Bv_041541z8004, Bv_042050_waxr, Bv_042221z8543, Bv_042711z8925
